Organism: Fusarium anthophilum. Proteins placed by automatic annotation (unreviewed entries).

Member: phosphatidyl-N-methylethanolamine N-methyltransferase (EC 2.1.1.71). Genes: FANTH_9751 (A0A8H5DYF1)
  a 1,2-diacyl-sn-glycero-3-phospho-N-methylethanolamine + S-adenosyl-L-methionine = a 1,2-diacyl-sn-glycero-3-phospho-N,N-dimethylethanolamine + S-adenosyl-L-homocysteine + H(+) [RHEA:32735]
  a 1,2-diacyl-sn-glycero-3-phospho-N,N-dimethylethanolamine + S-adenosyl-L-methionine = a 1,2-diacyl-sn-glycero-3-phosphocholine + S-adenosyl-L-homocysteine + H(+) [RHEA:32739]
Other members. Genes: FANTH_13706 (A0A8H5DPI1)

Pathway: phosphatidylcholine biosynthesis (phospholipid metabolism) in Fusarium anthophilum.
